One subsystem of Gut microbiome atlas model msp_1662, a genome-scale metabolic model of unclassified Lachnospiraceae (metagenomic species pangenome msp_1662): 8 reactions.
The model file names no subsystems; reactions are grouped by the subsystem or pathway that their identifiers have in BiGG, VMH, KEGG or MetaCyc, so a group may be only a fragment of its pathway.

1. L-Tyrosine:2-oxoglutarate aminotransferase, EC 2.6.1.1, 2.6.1.1, 2.6.1.9, 2.6.1.5, 2.6.1.57, 2.6.1.9
   2-Oxoglutarate + L-Tyrosine ⇌ L-Glutamate + p-hydroxyphenylpyruvate  (cytosol)

2. 4-Coumarate:CoA ligase (AMP-forming), EC 6.2.1.12
   ATP + CoA + H+ + 4-Coumarate → PPi + AMP + 4-Coumaroyl-CoA  (cytosol)

3. 2-octaprenyl-6-hydroxyphenol methylase, EC 2.1.1.64
   S-Adenosyl-L-methionine + 2-Octaprenyl-6-hydroxyphenol → S-Adenosyl-homocysteine + H+ + 2-Octaprenyl-6-methoxyphenol  (cytosol)

4. 3-demethylubiquinone-9 3-o-methyltransferase, EC 2.1.1.64
   S-Adenosyl-L-methionine + 2-Octaprenyl-3-methyl-5-hydroxy-6-methoxy-1,4-benzoquinone ⇌ S-Adenosyl-homocysteine + Ubiquinone-8  (cytosol)

5. S-adenosyl-L-methionine:3-polyprenylcatechol 1-O-methyltransferase, EC 2.1.1.-
   S-Adenosyl-L-methionine + 3-Polyprenylcatechol ⇌ S-Adenosyl-homocysteine + 2-Polyprenyl-6-methoxyphenol  (cytosol)

6. rxn03397, EC 2.1.1.-
   S-Adenosyl-L-methionine + 2-Octaprenyl-6-methoxy-1,4-benzoquinone → S-Adenosyl-homocysteine + H+ + 2-Octaprenyl-3-methyl-6-methoxy-1,4-benzoquinone  (cytosol)

7. rxn04674, EC 2.1.1.-
   S-Adenosyl-L-methionine + Demethylphylloquinone → S-Adenosyl-homocysteine + H+ + Vitamin K1  (cytosol)

8. s-adenosylmethione:2-demethylmenaquinol methyltransferase, EC 2.1.1.-
   S-Adenosyl-L-methionine + H+ + 2dmmq7 → S-Adenosyl-homocysteine + mql7  (cytosol)

Subsystem: Ubiquinone and other terpenoid-quinone biosynthesis